gene26101-v1.0-hybrid targets
Fragaria vesca, PlantRegMap

Method: promoter scan with the factor's binding motif, no further support

Genes with the motif in their promoter (177):
gene00383-v1.0-hybrid gene00553-v1.0-hybrid gene00733-v1.0-hybrid gene01109-v1.0-hybrid gene01482-v1.0-hybrid gene02770-v1.0-hybrid gene03042-v1.0-hybrid gene03074-v1.0-hybrid gene03093-v1.0-hybrid gene03164-v1.0-hybrid gene03465-v1.0-hybrid gene03805-v1.0-hybrid gene04359-v1.0-hybrid gene04820-v1.0-hybrid gene04926-v1.0-hybrid gene05243-v1.0-hybrid gene05738-v1.0-hybrid gene05748-v1.0-hybrid gene05790-v1.0-hybrid gene06755-v1.0-hybrid gene07326-v1.0-hybrid gene07536-v1.0-hybrid gene07661-v1.0-hybrid gene07758-v1.0-hybrid gene08060-v1.0-hybrid
gene08061-v1.0-hybrid gene08080-v1.0-hybrid gene08204-v1.0-hybrid gene08296-v1.0-hybrid gene08584-v1.0-hybrid gene08592-v1.0-hybrid gene08953-v1.0-hybrid gene08972-v1.0-hybrid gene09688-v1.0-hybrid gene09740-v1.0-hybrid gene09741-v1.0-hybrid gene10203-v1.0-hybrid gene10212-v1.0-hybrid gene10356-v1.0-hybrid gene10370-v1.0-hybrid gene11252-v1.0-hybrid gene11746-v1.0-hybrid gene12004-v1.0-hybrid gene12540-v1.0-hybrid gene12543-v1.0-hybrid gene12975-v1.0-hybrid gene13165-v1.0-hybrid gene13256-v1.0-hybrid gene13542-v1.0-hybrid gene13635-v1.0-hybrid
gene13692-v1.0-hybrid gene13742-v1.0-hybrid gene13754-v1.0-hybrid gene14423-v1.0-hybrid gene14663-v1.0-hybrid gene14665-v1.0-hybrid gene14976-v1.0-hybrid gene15094-v1.0-hybrid gene15513-v1.0-hybrid gene15582-v1.0-hybrid gene15650-v1.0-hybrid gene15899-v1.0-hybrid gene16038-v1.0-hybrid gene16039-v1.0-hybrid gene16132-v1.0-hybrid gene16140-v1.0-hybrid gene16150-v1.0-hybrid gene16406-v1.0-hybrid gene16417-v1.0-hybrid gene16861-v1.0-hybrid gene16881-v1.0-hybrid gene16899-v1.0-hybrid gene16962-v1.0-hybrid gene17110-v1.0-hybrid gene17232-v1.0-hybrid
gene17357-v1.0-hybrid gene17649-v1.0-hybrid gene17666-v1.0-hybrid gene18775-v1.0-hybrid gene19149-v1.0-hybrid gene19407-v1.0-hybrid gene19408-v1.0-hybrid gene19478-v1.0-hybrid gene19733-v1.0-hybrid gene20214-v1.0-hybrid gene20260-v1.0-hybrid gene20299-v1.0-hybrid gene20407-v1.0-hybrid gene20447-v1.0-hybrid gene20526-v1.0-hybrid gene20532-v1.0-hybrid gene20682-v1.0-hybrid gene22238-v1.0-hybrid gene22609-v1.0-hybrid gene22838-v1.0-hybrid gene23835-v1.0-hybrid gene24237-v1.0-hybrid gene24355-v1.0-hybrid gene24387-v1.0-hybrid gene24396-v1.0-hybrid
gene24468-v1.0-hybrid gene24623-v1.0-hybrid gene25052-v1.0-hybrid gene25402-v1.0-hybrid gene25603-v1.0-hybrid gene25629-v1.0-hybrid gene25688-v1.0-hybrid gene25828-v1.0-hybrid gene26256-v1.0-hybrid gene26294-v1.0-hybrid gene26582-v1.0-hybrid gene26780-v1.0-hybrid gene26886-v1.0-hybrid gene27033-v1.0-hybrid gene27125-v1.0-hybrid gene27187-v1.0-hybrid gene27292-v1.0-hybrid gene27325-v1.0-hybrid gene27326-v1.0-hybrid gene27398-v1.0-hybrid gene27399-v1.0-hybrid gene27403-v1.0-hybrid gene27586-v1.0-hybrid gene27649-v1.0-hybrid gene27652-v1.0-hybrid
gene27791-v1.0-hybrid gene27911-v1.0-hybrid gene27932-v1.0-hybrid gene27933-v1.0-hybrid gene27958-v1.0-hybrid gene27991-v1.0-hybrid gene28853-v1.0-hybrid gene28951-v1.0-hybrid gene29038-v1.0-hybrid gene29336-v1.0-hybrid gene29547-v1.0-hybrid gene29639-v1.0-hybrid gene29646-v1.0-hybrid gene29814-v1.0-hybrid gene29815-v1.0-hybrid gene30251-v1.0-hybrid gene30363-v1.0-hybrid gene30449-v1.0-hybrid gene30600-v1.0-hybrid gene30649-v1.0-hybrid gene30650-v1.0-hybrid gene30738-v1.0-hybrid gene31136-v1.0-hybrid gene31769-v1.0-hybrid gene31876-v1.0-hybrid
gene31941-v1.0-hybrid gene31942-v1.0-hybrid gene31970-v1.0-hybrid gene32010-v1.0-hybrid gene32544-v1.0-hybrid gene32589-v1.0-hybrid gene32608-v1.0-hybrid gene33967-v1.0-hybrid gene33990-v1.0-hybrid gene34147-v1.0-hybrid gene34149-v1.0-hybrid gene34245-v1.0-hybrid gene34253-v1.0-hybrid gene34310-v1.0-hybrid gene34329-v1.0-hybrid gene34364-v1.0-hybrid gene34365-v1.0-hybrid gene34400-v1.0-hybrid gene34551-v1.0-hybrid gene34696-v1.0-hybrid gene34785-v1.0-hybrid gene34831-v1.0-hybrid gene34896-v1.0-hybrid gene34932-v1.0-hybrid gene35042-v1.0-hybrid
gene35116-v1.0-hybrid gene35188-v1.0-hybrid
